Alpha-ribazole biosynthesis in Prauserella flavalba

Class: Nucleoside biosynthesis. Proteins placed by automatic annotation (unreviewed entries).

Sub-pathway: alpha-ribazole from 5,6-dimethylbenzimidazole
Step 1 of 2: nicotinate-nucleotide--dimethylbenzimidazole phosphoribosyltransferase (EC 2.4.2.21). Genes: cobT (BA062_29545, A0A318LEC3), cobT (BA062_28145, A0A318LSF2)
  5,6-dimethylbenzimidazole + nicotinate beta-D-ribonucleotide = alpha-ribazole 5'-phosphate + nicotinate + H(+) [RHEA:11196]
